GDP-alpha-D-mannose biosynthesis in [Emmonsia] crescens

Class: Nucleotide-sugar biosynthesis. Proteins placed by automatic annotation (unreviewed entries).

Sub-pathway: alpha-D-mannose 1-phosphate from D-fructose 6-phosphate
Step 1 of 2: mannose-6-phosphate isomerase (EC 5.3.1.8). Genes: GX50_05265 (A0A2B7ZGJ7)
  D-mannose 6-phosphate = D-fructose 6-phosphate [RHEA:12356]
Step 2 of 2: phosphomannomutase (EC 5.4.2.8). Genes: GX50_02764 (A0A2B7ZNP0)
  alpha-D-mannose 1-phosphate = D-mannose 6-phosphate [RHEA:11140]

Sub-pathway: GDP-alpha-D-mannose from alpha-D-mannose 1-phosphate (GTP route)
Step 1 of 1: mannose-1-phosphate guanylyltransferase (EC 2.7.7.13). Genes: GX50_02698 (A0A2B7ZLK5)
  alpha-D-mannose 1-phosphate + GTP + H(+) = GDP-alpha-D-mannose + diphosphate [RHEA:15229]
